Aminobenzoate degradation - Streptococcus anginosus SA1
KEGG pathway sans00627
Organism: Streptococcus anginosus SA1 (Prokaryotes > Bacteria > Bacilli > Streptococcus)
The steps and any description are KEGG's general ones. This genome's genes are matched to them by orthology.
Class: Metabolism > Xenobiotics biodegradation and metabolism

## Reactions
* Benzoyl phosphate => Benzoate. Benzoyl phosphate + H2O <=> Benzoate + Orthophosphate (R01421, EC 3.6.1.7). Catalysed by acylphosphatase: DK43_02800.
* 3-Hydroxy-5-oxohexanoate => 3-Hydroxy-5-oxohexanoyl-CoA. 3-Hydroxy-5-oxohexanoate + Acetyl-CoA <=> 3-Hydroxy-5-oxohexanoyl-CoA + Acetate (R07832, EC 2.8.3.8). Catalysed by acetate CoA/acetoacetate CoA-transferase alpha subunit: DK43_05440; acetate CoA/acetoacetate CoA-transferase beta subunit: DK43_05445.
